Organism: Zea mays B97
Source: MaizeGDB_E2P2_B97 E2P2 pathway table (computationally predicted pathway/genome database)

Steps:
1. ATP + L-methionine + H2O => S-adenosyl-L-methionine + phosphate + diphosphate (EC 2.5.1.6)
   enzyme: methionine adenosyltransferase, encoded by Zm00018ab135040, Zm00018ab357280, Zm00018ab372290, Zm00018ab437890
2. S-adenosyl-L-methionine => H+ + S-methyl-5'-thioadenosine + 1-aminocyclopropane-1-carboxylate (EC 4.4.1.14)
   enzyme: 1-aminocyclopropane-1-carboxylate synthase, encoded by Zm00018ab058170, Zm00018ab075280, Zm00018ab124610, Zm00018ab335290, Zm00018ab396300, Zm00018ab449650
3. H+ + L-ascorbate + 1-aminocyclopropane-1-carboxylate + dioxygen => 2 H2O + ethene + dehydroascorbate + hydrogen cyanide + CO2 (EC 1.14.17.4)
   enzyme: aminocyclopropanecarboxylate oxidase, encoded by Zm00018ab093720, Zm00018ab093730, Zm00018ab153640, Zm00018ab158570, Zm00018ab200870, Zm00018ab209100, Zm00018ab235200, Zm00018ab267250, Zm00018ab290850, Zm00018ab329960, Zm00018ab374750, Zm00018ab406950, Zm00018ab423390, Zm00018ab438750, Zm00018ab438790, Zm00018ab438810, Zm00018ab438820, Zm00018ab438900

Genes (28): Zm00018ab135040, Zm00018ab357280, Zm00018ab372290, Zm00018ab437890, Zm00018ab058170, Zm00018ab075280, Zm00018ab124610, Zm00018ab335290, Zm00018ab396300, Zm00018ab449650, Zm00018ab093720, Zm00018ab093730, Zm00018ab153640, Zm00018ab158570, Zm00018ab200870, Zm00018ab209100, Zm00018ab235200, Zm00018ab267250, Zm00018ab290850, Zm00018ab329960, Zm00018ab374750, Zm00018ab406950, Zm00018ab423390, Zm00018ab438750, Zm00018ab438790, Zm00018ab438810, Zm00018ab438820, Zm00018ab438900

This is the pathway ethylene biosynthesis I (plants)

Identifier: ETHYL-PWY
Synonyms: ethene biosynthesis from methionine
Pathway class: Ethene Biosynthesis
Evidence in the reference record: experimental
References: PMID 19947911

Summary (from the reference record of this pathway):
General Information: Bacteria, fungi, and plants produce ethylene. In plants, ethylene is an important hormone that regulates plant growth and development. It is well-known as a fruit-ripening hormone and is biologically active in trace amounts. Ethylene also plays a general role as a growth inhibitor in promoting leaf and flower senescence and abscission. In plants, methionine is the only known precursor of ethylene biosynthesis. Ethylene is synthesized from methionine through intermediates S-adenosyl-methionine (SAM) and aminocyclopropane-carboxylate (ACC). Ethylene synthesis can be induced by environmental stress and other plant growth hormones such as auxin. Its production and action can be inhibited by specific ethylene inhibitors such as silver and high concentration of CO2.
